Riboflavin biosynthesis in Thioalkalivibrio versutus

Class: Cofactor biosynthesis. Proteins placed by automatic annotation (unreviewed entries).

Sub-pathway: 2-hydroxy-3-oxobutyl phosphate from D-ribulose 5-phosphate
Step 1 of 1: 3,4-dihydroxy-2-butanone-4-phosphate synthase (EC 4.1.99.12). Genes: ribB (TVD_04255, A0A0G3G0B4)
  D-ribulose 5-phosphate = (2S)-2-hydroxy-3-oxobutyl phosphate + formate + H(+) [RHEA:18457]

Sub-pathway: 5-amino-6-(D-ribitylamino)uracil from GTP
Step 1 of 4: GTP cyclohydrolase II (EC 3.5.4.25). Genes: ribA (TVD_05755, A0A0G3G120)
  GTP + 4 H2O = 2,5-diamino-6-hydroxy-4-(5-phosphoribosylamino)-pyrimidine + formate + 2 phosphate + 3 H(+) [RHEA:23704]
Step 2 of 4: diaminohydroxyphosphoribosylaminopyrimidine deaminase (EC 3.5.4.26); 5-amino-6-(5-phosphoribosylamino)uracil reductase (EC 1.1.1.193). Genes: TVD_04245 (A0A0G3G0C6)
  2,5-diamino-6-hydroxy-4-(5-phosphoribosylamino)-pyrimidine + H2O + H(+) = 5-amino-6-(5-phospho-D-ribosylamino)uracil + NH4(+) [RHEA:21868]
  5-amino-6-(5-phospho-D-ribitylamino)uracil + NADP(+) = 5-amino-6-(5-phospho-D-ribosylamino)uracil + NADPH + H(+) [RHEA:17845]

Sub-pathway: riboflavin from 2-hydroxy-3-oxobutyl phosphate and 5-amino-6-(D-ribitylamino)uracil
Step 1 of 2: 6,7-dimethyl-8-ribityllumazine synthase (EC 2.5.1.78). Genes: ribH (TVD_04260, A0A0G3G718)
  (2S)-2-hydroxy-3-oxobutyl phosphate + 5-amino-6-(D-ribitylamino)uracil = 6,7-dimethyl-8-(1-D-ribityl)lumazine + phosphate + 2 H2O + H(+) [RHEA:26152]
